2-deoxy-D-ribose 1-phosphate degradation in Microbacterium ginsengisoli

Class: Carbohydrate degradation. Proteins placed by automatic annotation (unreviewed entries).

Sub-pathway: D-glyceraldehyde 3-phosphate and acetaldehyde from 2-deoxy-alpha-D-ribose 1-phosphate
Step 2 of 2: deoxyribose-phosphate aldolase (EC 4.1.2.4). Genes: deoC (RR49_01324, A0A0F0LV41)
  2-deoxy-D-ribose 5-phosphate = D-glyceraldehyde 3-phosphate + acetaldehyde [RHEA:12821]
